Organism: Streptomyces caatingaensis. Proteins placed by automatic annotation (unreviewed entries).

Sub-pathway: acetoacetate and fumarate from L-phenylalanine
Step 4 of 6: homogentisate 1,2-dioxygenase (EC 1.13.11.5). Genes: hmgA (AC230_22960, A0A0K9X8C0)
  homogentisate + O2 = 4-maleylacetoacetate + H(+) [RHEA:15449]

Not placed at a step:
Other members. Genes: AC230_25385 (A0A0K9XBL2)

Pathway: L-phenylalanine degradation (amino-acid degradation) in Streptomyces caatingaensis.
